One subsystem of EMBL GEMs Thermus amyloliquefaciens YIM 77409, a genome-scale metabolic model of Thermus amyloliquefaciens YIM 77409: 6 reactions and 5 genes.
The model file names no subsystems; reactions are grouped by the subsystem or pathway that their identifiers have in BiGG, VMH, KEGG or MetaCyc, so a group may be only a fragment of its pathway.

1. Lysine oxygenase, EC 1.13.12.2
   L-Lysine + O2 => CO2 + H+ + H2O + 5-Aminopentanamide  (cytosol)

2. APENTAMAH, EC 3.5.1.30
   H2O + 5-Aminopentanamide => 5-Aminopentanoate + Ammonia  (cytosol)
   Genes: WP_038057418.1

3. 5-aminopentanoate:2-oxoglutarate aminotransferase, EC 2.6.1.48
   2-Oxoglutarate + 5-Aminopentanoate <=> L-Glutamate + 5-Oxopentanoate  (cytosol)
   Genes: WP_038056815.1

4. Glutarate-semialdehyde:NAD+ oxidoreductase, EC 1.2.1.20
   H2O + NAD+ + 5-Oxopentanoate => 2 H+ + NADH + Glutarate  (cytosol)
   Genes: WP_038055089.1

5. Glutaryl-CoA synthetase, EC 6.2.1.6
   ATP + CoA + Glutarate => ADP + Phosphate + Glutaryl-CoA  (cytosol)
   Genes: WP_038056305.1

6. Glutaryl-CoA dehydrogenase (citosol), EC 1.3.99.7
   FAD + H+ + Glutaryl-CoA => Crotonoyl-CoA + CO2 + FADH2  (cytosol)
   Genes: WP_038057567.1

Genes: WP_038057418.1, WP_038056815.1, WP_038056305.1, WP_038057567.1, WP_038055089.1

Subsystem: Lysine metabolism